S-adenosyl-L-methionine biosynthesis in Methyloversatilis universalis FAM5

Class: Amino-acid biosynthesis. Proteins placed by automatic annotation (unreviewed entries).

Sub-pathway: S-adenosyl-L-methionine from L-methionine
Step 1 of 1: methionine adenosyltransferase (EC 2.5.1.6). Genes: metK (METUNv1_02947, F5RF70)
  L-methionine + ATP + H2O = S-adenosyl-L-methionine + phosphate + diphosphate [RHEA:21080]
